# DNA replication - Orientia tsutsugamushi Boryong
KEGG pathway ots03030
Organism: Orientia tsutsugamushi Boryong (Prokaryotes > Bacteria > Alphaproteobacteria > Orientia)
The steps and any description are KEGG's general ones. This genome's genes are matched to them by orthology.
Class: Genetic Information Processing > Replication and repair

[Genes]
dnaQ (OTBS_1217): DNA polymerase III epsilon chain [K02342; EC 2.7.7.7]
dnaE (OTBS_0272): DNA polymerase III alpha chain [K02337; EC 2.7.7.7]
dnaX (OTBS_1912): DNA polymerase III gamma and tau chains [K02343; EC 2.7.7.7]
holB (OTBS_2145): DNA polymerase III delta subunit [K02341; EC 2.7.7.7]
holA (OTBS_0469): DNA polymerase III, delta subunit [K02340; EC 2.7.7.7]
holC (OTBS_0157): DNA polymerase III chi subunit [K02339; EC 2.7.7.7]
dnaN (OTBS_0002): DNA polymerase III beta chain [K02338; EC 2.7.7.7]
dnaB9 (OTBS_0651): replicative DNA helicase [K02314; EC 5.6.2.3]
dnaB14 (OTBS_0911): replicative DNA helicase [K02314; EC 5.6.2.3]
dnaG (OTBS_1121): DNA primase [K02316; EC 2.7.7.101]
ssb (OTBS_1237): single-stranded DNA-binding protein [K03111]
rnhA (OTBS_1582): ribonuclease H [K03469; EC 3.1.26.4]
rnhB (OTBS_0859): ribonuclease HII [K03470; EC 3.1.26.4]
ligA (OTBS_1717): NAD-dependent DNA ligase [K01972; EC 6.5.1.2]
